IMP biosynthesis via salvage pathway in Salipiger profundus

Class: Purine metabolism. Proteins placed by automatic annotation (unreviewed entries).

Sub-pathway: IMP from hypoxanthine
Step 1 of 1: hypoxanthine phosphoribosyltransferase (EC 2.4.2.8). Genes: Ga0080559_TMP3517 (A0A1U7D860)
  IMP + diphosphate = hypoxanthine + 5-phospho-alpha-D-ribose 1-diphosphate [RHEA:17973]
  GMP + diphosphate = guanine + 5-phospho-alpha-D-ribose 1-diphosphate [RHEA:25424]
